Glyoxylate and dicarboxylate metabolism - Pollicipes pollicipes (gooseneck barnacle)
KEGG pathway ppoi00630
Organism: Pollicipes pollicipes (gooseneck barnacle) (Eukaryotes > Animals > other Arthropods > Crustaceans)
Projected from a reference pathway through KEGG orthologs, so not all of it need apply to this organism.
Class: Metabolism > Carbohydrate metabolism

## Propanoyl-CoA metabolism, propanoyl-CoA => succinyl-CoA (module M00741, complete in this genome)
1. Propanoyl-CoA => (S)-Methylmalonyl-CoA. ATP + Propanoyl-CoA + HCO3- <=> ADP + Orthophosphate + (S)-Methylmalonyl-CoA (R01859, EC 6.4.1.3). Catalysed by propionyl-CoA carboxylase alpha subunit: 119096249, 119096250, 119097097; propionyl-CoA carboxylase beta subunit: 119109166, 119109856.
2. (S)-Methylmalonyl-CoA => (R)-Methylmalonyl-CoA. (R)-Methylmalonyl-CoA <=> (S)-Methylmalonyl-CoA (R02765, EC 5.1.99.1). Catalysed by methylmalonyl-CoA/ethylmalonyl-CoA epimerase: 119090436, 119090529.
3. (R)-Methylmalonyl-CoA <=> Succinyl-CoA (R00833, EC 5.4.99.2). Catalysed by methylmalonyl-CoA mutase: 119109687, 119110183, 119110627.

## Photorespiration (module M00532, partly present)
1. D-Ribulose 1,5-bisphosphate => 2-Phosphoglycolate + 3-Phospho-D-glycerate. Reaction R03140. No gene is listed for this step.
2. 2-Phosphoglycolate => Glycolate. 2-Phosphoglycolate + H2O <=> Glycolate + Orthophosphate (R01334, EC 3.1.3.18). Catalysed by phosphoglycolate phosphatase: 119091680, 119092026.
3. Glycolate + Oxygen <=> Glyoxylate + Hydrogen peroxide (R00475, EC 1.1.3.15). Catalysed by (S)-2-hydroxy-acid oxidase: 119109542, 119109543, 119109594, 119109595, 119109596, 119109886, 119110737.
4. Hydrogen peroxide => Oxygen. 2 Hydrogen peroxide <=> Oxygen + 2 H2O (R00009, EC 1.11.1.6). Catalysed by catalase: 119107066, 119107504.
5. From the product of step 3: Glyoxylate + L-Glutamate => 2-Oxoglutarate + Glycine. Glycine + 2-Oxoglutarate <=> Glyoxylate + L-Glutamate (R00372, EC 2.6.1.44). Catalysed by alanine-glyoxylate transaminase / serine-glyoxylate transaminase / serine-pyruvate transaminase: 119114901, 119089539.
* Alternative to step 5: Glyoxylate => Glycine. L-Alanine + Glyoxylate <=> Pyruvate + Glycine (R00369, EC 2.6.1.44). Catalysed by alanine-glyoxylate transaminase / serine-glyoxylate transaminase / serine-pyruvate transaminase: 119114901, 119089539.
6. Glycine => L-Serine. 5,10-Methylenetetrahydrofolate + Glycine + H2O <=> Tetrahydrofolate + L-Serine (R00945, EC 2.1.2.1). Catalysed by glycine hydroxymethyltransferase: 119102210, 119102641, 119095392, 119095400.
7. L-Serine + Glyoxylate <=> Hydroxypyruvate + Glycine (R00588, EC 2.6.1.45). Catalysed by alanine-glyoxylate transaminase / serine-glyoxylate transaminase / serine-pyruvate transaminase: 119114901, 119089539.
8. Hydroxypyruvate => D-Glycerate. D-Glycerate + NAD+ <=> Hydroxypyruvate + NADH + H+ (R01388, EC 1.1.1.81). Catalysed by glyoxylate/hydroxypyruvate reductase: 119104871. Alternatively: D-Glycerate + NADP+ <=> Hydroxypyruvate + NADPH + H+ (R01392, EC 1.1.1.79, 1.1.1.81). Catalysed by glyoxylate/hydroxypyruvate reductase: 119104871.
9. D-Glycerate => 3-Phospho-D-glycerate. Reaction R01514. No gene is listed for this step.
10. From the product of step 7: Glycine => Ammonia. Glycine + Tetrahydrofolate + NAD+ <=> 5,10-Methylenetetrahydrofolate + Ammonia + CO2 + NADH + H+ (R01221, EC 1.4.1.27). Catalysed by glycine cleavage system P protein (glycine dehydrogenase): 119112217; dihydrolipoyl dehydrogenase: 119089734; glycine cleavage system T protein (aminomethyltransferase): 119109116; glycine cleavage system H protein: 119089365, 119090504.

## Glyoxylate cycle (module M00012, partly present)
1. Acetyl-CoA + Oxaloacetate <=> Citrate. Citrate + CoA <=> Acetyl-CoA + H2O + Oxaloacetate (R00351, EC 2.3.3.1). Catalysed by citrate synthase: 119105769, 119105829.
2. Citrate <=> cis-Aconitate. Citrate <=> cis-Aconitate + H2O (R01325, EC 4.2.1.3). Catalysed by aconitate hydratase: 119089370, 119111913, 119113732.
3. cis-Aconitate <=> Isocitrate. Isocitrate <=> cis-Aconitate + H2O (R01900, EC 4.2.1.3). Catalysed by aconitate hydratase: 119089370, 119111913, 119113732.
4. Isocitrate => Glyoxylate. Reaction R00479. No gene is listed for this step.
5. Acetyl-CoA + Glyoxylate => (S)-Malate. Reaction R00472 or R00473 then R10612. No gene is listed for this step.
6. (S)-Malate <=> Oxaloacetate. (S)-Malate + NAD+ <=> Oxaloacetate + NADH + H+ (R00342, EC 1.1.1.37). Catalysed by malate dehydrogenase: 119099970, 119100714, 119100716; malate dehydrogenase: Mdh2 (119110232).

## Further reactions
* Acetyl-CoA => Acetoacetyl-CoA. 2 Acetyl-CoA <=> CoA + Acetoacetyl-CoA (R00238, EC 2.3.1.9). Catalysed by acetyl-CoA C-acetyltransferase: Acat2 (119103267), 119103394, 119103395.
* (2S)-Ethylmalonyl-CoA <=> (2R)-Ethylmalonyl-CoA (R09979, EC 5.1.99.1). Catalysed by methylmalonyl-CoA/ethylmalonyl-CoA epimerase: 119090436, 119090529.
* Glycolate <=> Glyoxylate. Glycolate + NADP+ <=> Glyoxylate + NADPH + H+ (R00465, EC 1.1.1.79). Catalysed by glyoxylate/hydroxypyruvate reductase: 119104871.
* L-Glutamate => L-Glutamine. ATP + L-Glutamate + Ammonia <=> ADP + Orthophosphate + L-Glutamine (R00253, EC 6.3.1.2). Catalysed by glutamine synthetase: 119090968, 119099905, 119093643, 119103285, 119093765.
* Hydroxypyruvate <=> 2-Hydroxy-3-oxopropanoate (R01394, EC 5.3.1.22). Catalysed by hydroxypyruvate isomerase: Gip (119096020).
* D-Glycerate => 2-Phospho-D-glycerate. D-Glycerate + ATP <=> 2-Phospho-D-glycerate + ADP (R08572, EC 2.7.1.165). Catalysed by glycerate 2-kinase: 119106037.
* Acetate => Acetyl-CoA. ATP + Acetate + CoA <=> AMP + Diphosphate + Acetyl-CoA (R00235, EC 6.2.1.1). Catalysed by acetyl-CoA synthetase: 119105811, 119099256, 119103660, 119103671.
* 4-Hydroxy-2-oxoglutarate <=> Pyruvate + Glyoxylate (R00470, EC 4.1.3.16). Catalysed by 4-hydroxy-2-oxoglutarate aldolase: 119112206.
* N-Formylderivatives => Formate. L-Formylkynurenine + H2O <=> Formate + L-Kynurenine (R01959, EC 3.5.1.9). Catalysed by arylformamidase: KFase (119104766).

## Compounds on the reference map, across all species
Oxygen; CO2; Ammonia; Pyruvate; Acetyl-CoA; L-Glutamate; 2-Oxoglutarate; Hydrogen peroxide; Acetate; Oxaloacetate; Glycine; Succinate; Glyoxylate; Formate; L-Glutamine; L-Serine; Succinyl-CoA; Propanoyl-CoA; Glycerone phosphate; Butanoyl-CoA; (S)-Malate; Citrate; Glycolate; Hydroxypyruvate; 3-Phospho-D-glycerate; Oxalate; D-Glycerate; Glycolaldehyde; Isocitrate; Oxalyl-CoA; Acetoacetyl-CoA; cis-Aconitate; meso-Tartaric acid; 2-Phospho-D-glycerate; (S)-Methylmalonyl-CoA; Formyl-CoA; Crotonoyl-CoA; Pentanoyl-CoA; (R,R)-Tartaric acid; Dihydroxyfumarate; 2-Phosphoglycolate; 4-Hydroxy-2-oxoglutarate; 2-Hydroxy-3-oxopropanoate; D-Ribulose 1,5-bisphosphate; (R)-Methylmalonyl-CoA; Ethylene glycol; Mesaconate; 3-Ethylmalate; 3-Oxalomalate; 3-Propylmalate; Formyl phosphate; 2-Hydroxy-3-oxoadipate; 2-Hydroxy-3-oxosuccinate; trans-2,3-Epoxysuccinate; (R)-3-Hydroxybutanoyl-CoA; L-threo-3-Methylaspartate; L-Malyl-CoA; L-erythro-3-Methylmalyl-CoA; 2-Methylfumaryl-CoA; N-Formylderivatives; (2S)-Ethylmalonyl-CoA; (2S)-Methylsuccinyl-CoA; (2R)-Ethylmalonyl-CoA; D-Ribulose 1-phosphate

## Modules complete in this genome
* Propanoyl-CoA metabolism, propanoyl-CoA => succinyl-CoA (M00741)
* Glycine cleavage system (M00621)

## Related pathways
* Glycolysis / Gluconeogenesis; Citrate cycle (TCA cycle); Pentose phosphate pathway; Ascorbate and aldarate metabolism; Fatty acid degradation; Purine metabolism; Alanine, aspartate and glutamate metabolism; Glycine, serine and threonine metabolism; Pyruvate metabolism; Vitamin B6 metabolism; Nitrogen metabolism
